Pyridoxal 5'-phosphate salvage in Pseudovibrio exalbescens

Class: Cofactor metabolism. Proteins placed by automatic annotation (unreviewed entries).

Sub-pathway: pyridoxal 5'-phosphate from pyridoxine 5'-phosphate
Step 1 of 1: pyridoxal 5'-phosphate synthase (EC 1.4.3.5). Genes: pdxH (A3843_18185, A0A1U7JCV6)
  pyridoxine 5'-phosphate + O2 = pyridoxal 5'-phosphate + H2O2 [RHEA:15149]
  pyridoxamine 5'-phosphate + O2 + H2O = pyridoxal 5'-phosphate + H2O2 + NH4(+) [RHEA:15817]
